EMBL GEMs Sphingopyxis indica DS15: PHAs Metabolism
Organism: Sphingopyxis indica DS15
24 reactions and 3 genes.
The model file names no subsystems; reactions are grouped by the subsystem or pathway that their identifiers have in BiGG, VMH, KEGG or MetaCyc, so a group may be only a fragment of its pathway.

- (R)-3-Hydroxydecanoyl-[acyl-carrier protein] + CoA <-> Acyl carrier protein + (R)-Hydroxydecanoyl-CoA in the cytosol. 3 Hydroxyacyl ACPCoA Transacylase, no gene assigned.
- (R)-3-Hydroxydodecanoyl-[acyl-carrier protein] + CoA <-> Acyl carrier protein + (R)-3-Hydroxydodecanoyl-CoA in the cytosol. 3 Hydroxyacyl ACPCoA Transacylase, no gene assigned.
- (R)-3-Hydroxytetradecanoyl-[acyl-carrier protein] + CoA <-> Acyl carrier protein + (R)-3-hydroxytetradecanoyl-coa in the cytosol. 3 Hydroxyacyl ACPCoA Transacylase, no gene assigned.
- (R)-3-Hydroxyhexanoyl-[acyl-carrier protein] + CoA <-> Acyl carrier protein + (R)-Hydroxyhexanoyl-CoA in the cytosol. 3 Hydroxyacyl ACPCoA Transacylase, no gene assigned.
- (R)-3-Hydroxyoctanoyl-[acyl-carrier protein] + CoA <-> Acyl carrier protein + (R)-Hydroxyoctanoyl-CoA in the cytosol. 3 Hydroxyacyl ACPCoA Transacylase, no gene assigned.
- (R)-Hydroxyoctanoyl-CoA + Medium-chain length Polyhydroxyalkanoate growing. -> CoA + C8:0-Medium-chain length Polyhydroxyalkanoate. in the cytosol. PHAPC80, encoded by WP_089214834.1.
- CoA + C8:0-Medium-chain length Polyhydroxyalkanoate. -> (R)-Hydroxyoctanoyl-CoA + Medium-chain length Polyhydroxyalkanoate growing. in the cytosol. DPHAPC80, encoded by WP_089214004.1.
- 3-Oxooctanoyl-CoA + H+ + NADPH <-> NADP+ + (R)-Hydroxyoctanoyl-CoA in the cytosol. 3R  3 Hydroxyacyl CoANADP oxidoreductase (EC 1.1.1.36), encoded by WP_089215067.1.
- (R)-Hydroxydecanoyl-CoA + Medium-chain length Polyhydroxyalkanoate growing. -> CoA + C10:0-Medium-chain length Polyhydroxyalkanoate. in the cytosol. PHAPC100, encoded by WP_089214834.1.
- CoA + C10:0-Medium-chain length Polyhydroxyalkanoate. -> (R)-Hydroxydecanoyl-CoA + Medium-chain length Polyhydroxyalkanoate growing. in the cytosol. DPHAPC100, encoded by WP_089214004.1.
- 3-Oxodecanoyl-CoA + H+ + NADPH <-> NADP+ + (R)-Hydroxydecanoyl-CoA in the cytosol. 3R  3 Hydroxyacyl CoANADP oxidoreductase (EC 1.1.1.36), encoded by WP_089215067.1.
- (R)-3-Hydroxydodecanoyl-CoA + Medium-chain length Polyhydroxyalkanoate growing. -> CoA + C12:0-Medium-chain length Polyhydroxyalkanoate. in the cytosol. PHAPC120, encoded by WP_089214834.1.
- CoA + C12:0-Medium-chain length Polyhydroxyalkanoate. -> (R)-3-Hydroxydodecanoyl-CoA + Medium-chain length Polyhydroxyalkanoate growing. in the cytosol. DPHAPC120, encoded by WP_089214004.1.
- 3-Oxododecanoyl-CoA + H+ + NADPH <-> NADP+ + (R)-3-Hydroxydodecanoyl-CoA in the cytosol. R  Hydroxyacyl CoANADP oxidoreductase, encoded by WP_089215067.1.
- (R)-Hydroxydodecanoyl-5-en-CoA + Medium-chain length Polyhydroxyalkanoate growing. -> CoA + C12:1-Medium-chain length Polyhydroxyalkanoate. in the cytosol. PHAPC121, encoded by WP_089214834.1.
- CoA + C12:1-Medium-chain length Polyhydroxyalkanoate. -> (R)-Hydroxydodecanoyl-5-en-CoA + Medium-chain length Polyhydroxyalkanoate growing. in the cytosol. DPHAPC121, encoded by WP_089214004.1.
- (R)-3-hydroxytetradecanoyl-coa + Medium-chain length Polyhydroxyalkanoate growing. -> CoA + C14:0-Medium-chain length Polyhydroxyalkanoate. in the cytosol. PHAPC140, encoded by WP_089214834.1.
- CoA + C14:0-Medium-chain length Polyhydroxyalkanoate. -> (R)-3-hydroxytetradecanoyl-coa + Medium-chain length Polyhydroxyalkanoate growing. in the cytosol. DPHAPC140, encoded by WP_089214004.1.
- 3-Oxotetradecanoyl-CoA + H+ + NADPH <-> NADP+ + (R)-3-hydroxytetradecanoyl-coa in the cytosol. 3R  3 Hydroxyacyl CoANADP oxidoreductase (EC 1.1.1.36), encoded by WP_089215067.1.
- (R)-3-hydroxy-cis-myristol-7-eoyl-CoA + Medium-chain length Polyhydroxyalkanoate growing. -> CoA + C14:1-Medium-chain length Polyhydroxyalkanoate. in the cytosol. PHAPC141, encoded by WP_089214834.1.
- CoA + C14:1-Medium-chain length Polyhydroxyalkanoate. -> (R)-3-hydroxy-cis-myristol-7-eoyl-CoA + Medium-chain length Polyhydroxyalkanoate growing. in the cytosol. DPHAPC141, encoded by WP_089214004.1.
- (R)-Hydroxyhexanoyl-CoA + Medium-chain length Polyhydroxyalkanoate growing. -> CoA + C6:0-Medium-chain length Polyhydroxyalkanoate in the cytosol. PHAPC60, encoded by WP_089214834.1.
- CoA + C6:0-Medium-chain length Polyhydroxyalkanoate -> (R)-Hydroxyhexanoyl-CoA + Medium-chain length Polyhydroxyalkanoate growing. in the cytosol. DPHAPC60, encoded by WP_089214004.1.
- 3-Oxohexanoyl-CoA + H+ + NADPH <-> NADP+ + (R)-Hydroxyhexanoyl-CoA in the cytosol. 3R  3 Hydroxyacyl CoANADP oxidoreductase (EC 1.1.1.36), encoded by WP_089215067.1.

Genes: WP_089214004.1, WP_089214834.1, WP_089215067.1